One subsystem of AGORA2 Aeromonas jandaei Riv2, a genome-scale metabolic model of Aeromonas jandaei Riv2, version 2.01: 18 reactions and 17 genes.

- ATP + 5-Phospho-alpha-D-ribose 1-diphosphate -> Diphosphate + 1-(5-Phosphoribosyl)-ATP in the cytosol. ATP phosphoribosyltransferase (EC 2.4.2.17), encoded by g.239699.CDS.552.
- H2O + 1-(5-Phosphoribosyl)-ATP -> H+ + Diphosphate + 1-(5-Phosphoribosyl)-AMP in the cytosol. phosphoribosyl-ATP pyrophosphatase (EC 3.6.1.31), encoded by g.239699.CDS.794 and g.239699.CDS.794.
- H2O + 1-(5-Phosphoribosyl)-AMP -> 1-(5-Phosphoribosyl)-5-[(5-phosphoribosylamino)methylideneamino]imidazole-4-carboxamide in the cytosol. phosphoribosyl-AMP cyclohydrolase (EC 3.5.4.19), encoded by g.239699.CDS.794 and g.239699.CDS.794.
- 1-(5-Phosphoribosyl)-5-[(5-phosphoribosylamino)methylideneamino]imidazole-4-carboxamide <-> 5-[(5-phospho-1-deoxyribulos-1-ylamino)methylideneamino]-1-(5-phosphoribosyl)imidazole-4-carboxamide in the cytosol. 1-(5-phosphoribosyl)-5-[(5-phosphoribosylamino)methylideneamino)imidazole-4-carboxamide isomerase (EC 5.3.1.16), encoded by g.239699.CDS.47.
- L-glutamine + 5-[(5-phospho-1-deoxyribulos-1-ylamino)methylideneamino]-1-(5-phosphoribosyl)imidazole-4-carboxamide -> 5-Amino-1-(5-Phospho-D-ribosyl)imidazole-4-carboxamide + D-erythro-1-(Imidazol-4-yl)glycerol 3-phosphate + L-glutamate + H+ in the cytosol. Imidazole-glycerol-3-phosphate synthase (EC 2.4.2.-), encoded by g.239699.CDS.901 and g.239699.CDS.671.
- D-erythro-1-(Imidazol-4-yl)glycerol 3-phosphate -> H2O + 3-(Imidazol-4-yl)-2-oxopropyl phosphate in the cytosol. imidazoleglycerol-phosphate dehydratase (EC 4.2.1.19), encoded by g.239699.CDS.30.
- 2-Oxoglutarate + L-Histidinol phosphate <-> L-glutamate + 3-(Imidazol-4-yl)-2-oxopropyl phosphate in the cytosol. Histidinol-phosphate aminotransferase (EC 2.6.1.9), encoded by g.239699.CDS.655 and unknown gene.
- H2O + L-Histidinol phosphate -> L-Histidinol + phosphate in the cytosol. histidinol-phosphatase (EC 3.1.3.15), encoded by g.239699.CDS.30.
- H2O + L-Histidinol + 2 NAD+ -> 3 H+ + L-histidine + 2 NADH in the cytosol. histidinol dehydrogenase (EC 1.1.1.23), encoded by g.239699.CDS.661.
- L-histidine -> Ammonium + Urocanate in the cytosol. Histidase (EC 4.3.1.3), encoded by g.239699.CDS.2339.
- H2O + Urocanate -> 4-Imidazolone-5-propanoate in the cytosol. Urocanase (EC 4.2.1.49), encoded by g.239699.CDS.2985.
- 4-Imidazolone-5-propanoate + H2O -> N-Formimidoyl-L-glutamate + H+ in the cytosol. Imidazolonepropionase (EC 3.5.2.7), encoded by g.239699.CDS.2695.
- N-Formimidoyl-L-glutamate + H2O + H+ -> Formamide + L-glutamate in the cytosol. formimidoylglutamase (EC 3.5.3.8), encoded by g.239699.CDS.2151 or g.239699.CDS.1002.
- H+ + L-histidine -> CO2 + Histamine in the cytosol. Histidine Decarboxylase (EC 4.1.1.22, 4.1.1.28), encoded by g.239699.CDS.3663.
- L-Histidinol + NAD+ <-> H+ + L-Histidinal + NADH in the cytosol. L-histidinol:NAD+ oxidoreductase, encoded by g.239699.CDS.661 or g.239699.CDS.661.
- H2O + L-Histidinal + NAD+ -> 2 H+ + L-histidine + NADH in the cytosol. L-histidinal:NAD+ oxidoreductase, encoded by g.239699.CDS.661 or g.239699.CDS.661.
- H2O + imidazole-4-acetaldehyde + NAD+ -> 2 H+ + imidazol-4-ylacetate + NADH in the cytosol. Imidazole Acetaldeyde Dehydrogenase (EC 1.2.1.3), encoded by g.239699.CDS.2846 or g.239699.CDS.1869.
- H2O + Indole-3-acetamide -> indole-3-acetate + Ammonium in the cytosol. iad[c] amidohydrolase (EC 3.5.1.4), encoded by g.239699.CDS.2558.

Subsystem: Histidine metabolism